Alpha-ribazole biosynthesis in Rhodosalinus halophilus

Class: Nucleoside biosynthesis. Proteins placed by automatic annotation (unreviewed entries).

Sub-pathway: alpha-ribazole from 5,6-dimethylbenzimidazole
Step 1 of 2: nicotinate-nucleotide--dimethylbenzimidazole phosphoribosyltransferase (EC 2.4.2.21). Genes: cobT (DRV85_18410, A0A365U5W7)
  5,6-dimethylbenzimidazole + nicotinate beta-D-ribonucleotide = alpha-ribazole 5'-phosphate + nicotinate + H(+) [RHEA:11196]
